Viral life cycle - HIV-1 - Kocuria rosea
KEGG pathway krs03250
Organism: Kocuria rosea (Prokaryotes > Bacteria > Actinomycetota > Kocuria)
The steps and any description are KEGG's general ones. This genome's genes are matched to them by orthology.
Class: Genetic Information Processing > Information processing in viruses

Genes
EQG70_00055: peptidylprolyl isomerase [K03767; EC 5.2.1.8]
